Starch and sucrose metabolism in Desulfotomaculum kuznetsovii (strain DSM 6115 / VKM B-1805 / 17)
Subsystem of Path2Models BMID000000140952, a genome-scale metabolic model of Desulfotomaculum kuznetsovii (strain DSM 6115 / VKM B-1805 / 17). It holds 14 reactions and 18 genes.
The model assigns no subsystems; reactions are grouped by the KEGG pathway of their KEGG reaction, so a group may be only a fragment of its pathway. Arrows are two-way because the pipeline did not curate directions.

1. alpha-D-Glucose 6-phosphate ketol-isomerase (MNXR35757_i), EC 5.3.1.9
   beta-D-fructofuranose 6-phosphate(2-) <-> alpha-D-glucose 6-phosphate(2-)  (intracellular)
   Genes: Desku_3301

2. ATP:alpha-D-glucose 6-phosphotransferase (MNXR14890_i), EC 2.7.1.1, 2.7.1.2
   H(+) + alpha-D-glucose 6-phosphate(2-) + ADP <-> ATP + alpha-D-glucose  (intracellular)
   Genes: Desku_3303

3. alpha-D-Glucose 6-phosphate phosphohydrolase (MNXR14892_i), EC 3.1.3.9
   H2O + alpha-D-glucose 6-phosphate(2-) <-> phosphate + alpha-D-glucose  (intracellular)
   Genes: Desku_3303

4. UDPglucose:D-glucose-6-phosphate 1-alpha-D-glucosyltransferase (MNXR59394_i), EC 2.4.1.15
   H(+) + UDP + alpha,alpha-trehalose 6-phosphate(2-) <-> alpha-D-glucose 6-phosphate(2-) + UDP-D-glucose(2-)  (intracellular)
   Genes: Desku_1259 or MetaCyc_GHV4_1289_MONOMER

5. alpha-D-Glucose 1-phosphate 1,6-phosphomutase (MNXR34277_i), EC 5.4.2.10, 5.4.2.2, 5.4.2.5, 5.4.2.6, 5.4.2.8
   alpha-D-glucose 6-phosphate(2-) <-> alpha-D-glucose 1-phosphate(2-)  (intracellular)
   Genes: MetaCyc_GHV4_3417_MONOMER

6. UTP:alpha-D-glucose-1-phosphate uridylyltransferase (MNXR37123_i), EC 2.7.7.9
   H(+) + diphosphate(3-) + UDP-D-glucose(2-) <-> H(+) + UTP (3-) + alpha-D-glucose 1-phosphate(2-)  (intracellular)
   Genes: Desku_3368 or MetaCyc_GHV4_3421_MONOMER

7. 1,4-alpha-D-Glucan:orthophosphate alpha-D-glucosyltransferase (MNXR59323_i), EC 2.4.1.1
   linear maltodextrin + alpha-D-glucose 1-phosphate(2-) <-> starch + phosphate  (intracellular)
   Genes: Desku_2802

8. R09995 (MNXR61295_i)
   alpha,alpha-trehalose <-> starch  (intracellular)
   Genes: Desku_2852 or Desku_2854

9. UDP-glucose:NAD+ 6-oxidoreductase (MNXR24865_i), EC 1.1.1.22
   H2O + UDP-D-glucose(2-) + 2 NAD(+) <-> 3 H(+) + 2 NADH(2-) + UDP-alpha-D-glucuronate(3-)  (intracellular)
   Genes: Desku_1749 or MetaCyc_GHV4_1785_MONOMER

10. UDP-glucuronate 4-epimerase (MNXR5459_i), EC 5.1.3.6
   UDP-alpha-D-galacturonate <-> UDP-alpha-D-glucuronate(3-)  (intracellular)
   Genes: MetaCyc_GHV4_1784_MONOMER

11. Trehalose-6-phosphate phosphohydrolase (MNXR5121_i), EC 3.1.3.12
   H2O + alpha,alpha-trehalose 6-phosphate(2-) <-> alpha,alpha-trehalose + phosphate  (intracellular)
   Genes: Desku_1258 or MetaCyc_GHV4_1288_MONOMER

12. ADP-glucose: D-glucose 1-alpha-D-glucosyltransferase (MNXR8749_i), EC 2.4.1.245
   H(+) + alpha,alpha-trehalose + ADP <-> D-glucopyranose + ADP-D-glucose  (intracellular)
   Genes: Desku_2761

13. ADP-glucose:1,4-alpha-D-glucan 4-alpha-D-glucosyltransferase (MNXR59368_i), EC 2.4.1.21
   linear maltodextrin + ADP <-> ADP-D-glucose + linear maltodextrin  (intracellular)
   Genes: Desku_1222

14. ATP:D-fructose 6-phosphotransferase (MNXR35952_i), EC 2.7.1.1, 2.7.1.4
   H(+) + ADP + beta-D-fructofuranose 6-phosphate(2-) <-> beta-D-fructofuranose + ATP  (intracellular)
   Genes: MetaCyc_GHV4_3355_MONOMER

Genes: Desku_3301, Desku_3303, Desku_3368, MetaCyc_GHV4_3421_MONOMER, Desku_1749, MetaCyc_GHV4_1785_MONOMER, Desku_1259, MetaCyc_GHV4_1289_MONOMER, Desku_1258, MetaCyc_GHV4_1288_MONOMER, Desku_2802, Desku_1222, Desku_2852, Desku_2854, Desku_2761, MetaCyc_GHV4_3417_MONOMER, MetaCyc_GHV4_1784_MONOMER, MetaCyc_GHV4_3355_MONOMER